# Protein homeostasis > proteolysis > cysteine-type peptidase activities > C97-class peptidase (PPPDE)

Organism: Helianthus annuus
Source: MapMan bin assignment (PLAZA 5.0)

Genes assigned to this bin (28):
HanXRQChr02g0040281, HanXRQChr02g0050081, HanXRQChr03g0062051, HanXRQChr03g0080241, HanXRQChr04g0098611, HanXRQChr04g0098631, HanXRQChr04g0104931, HanXRQChr04g0110741, HanXRQChr04g0127861, HanXRQChr04g0128051, HanXRQChr05g0130131, HanXRQChr05g0153391, HanXRQChr06g0164511, HanXRQChr09g0241061, HanXRQChr09g0268541, HanXRQChr09g0274541, HanXRQChr10g0279771, HanXRQChr10g0287331, HanXRQChr10g0316781, HanXRQChr11g0348931, HanXRQChr12g0356461, HanXRQChr13g0403651, HanXRQChr13g0403661, HanXRQChr13g0417641, HanXRQChr14g0462521,
HanXRQChr15g0468291, HanXRQChr16g0500121, HanXRQChr16g0505011

Identifier: 19.4.1.7
Parent bin: Protein homeostasis > proteolysis > cysteine-type peptidase activities
